Coenzyme F420 biosynthesis in Methanosarcina spelaei

Class: Cofactor biosynthesis. Proteins placed by automatic annotation (unreviewed entries).

Member: coenzyme F420-1:gamma-L-glutamate ligase (EC 6.3.2.34); coenzyme F420-0:L-glutamate ligase (EC 6.3.2.31). Genes: cofE (ASJ81_13670, A0A2A2HY84)
  oxidized coenzyme F420-1 + GTP + L-glutamate = oxidized coenzyme F420-2 + GDP + phosphate + H(+) [RHEA:30523]
  oxidized coenzyme F420-0 + GTP + L-glutamate = oxidized coenzyme F420-1 + GDP + phosphate + H(+) [RHEA:30555]
Member: 2-phospho-L-lactate guanylyltransferase (EC 2.7.7.68). Genes: cofC (ASJ81_09685, A0A2A2HQW2)
  (2S)-2-phospholactate + GTP + H(+) = (2S)-lactyl-2-diphospho-5'-guanosine + diphosphate [RHEA:63424]
Member: 2-phospho-L-lactate transferase (EC 2.7.8.28). Genes: cofD (ASJ81_16590, A0A2A2HWR9)
  (2S)-lactyl-2-diphospho-5'-guanosine + 7,8-didemethyl-8-hydroxy-5-deazariboflavin = oxidized coenzyme F420-0 + GMP + H(+) [RHEA:63444]
Other members. Genes: ASJ81_01755 (A0A2A2HNU7)
